Organism: Brassica oleracea
Source: MapMan bin assignment (PLAZA 5.0)

Genes assigned to this bin (4):
BolC4t21705H, BolC4t25515H, BolC4t25516H, BolC4t28751H

MapMan bin: Chromatin organisation > post-translational histone modification > histone acetylation > NuA4 histone acetyltransferase complex > module shared with NuA4/SWR1 complexes > recruitment factor component SWC4
Identifier: 12.3.1.1.5.3
Parent bin: Chromatin organisation > post-translational histone modification > histone acetylation > NuA4 histone acetyltransferase complex > module shared with NuA4/SWR1 complexes
